Pectin degradation in Pseudoduganella lurida

Class: Glycan metabolism. Proteins placed by automatic annotation (unreviewed entries).

Sub-pathway: 2-dehydro-3-deoxy-D-gluconate from pectin
Step 1 of 5: pectinesterase (EC 3.1.1.11). Genes: IP91_03015 (A0A562R5A5)
  [(1->4)-alpha-D-galacturonosyl methyl ester](n) + n H2O = [(1->4)-alpha-D-galacturonosyl](n) + n methanol + n H(+) [RHEA:22380]
